LPS core biosynthesis in Jhaorihella thermophila

Class: Bacterial outer membrane biogenesis. Proteins placed by automatic annotation (unreviewed entries).

Member: lipid IVA 3-deoxy-D-manno-octulosonic acid transferase (EC 2.4.99.12). Genes: SAMN05421751_10521 (A0A1H5UZK4), SAMN05421751_11325 (A0A1H5XXF1)
  lipid IVA (E. coli) + CMP-3-deoxy-beta-D-manno-octulosonate = alpha-Kdo-(2->6)-lipid IVA (E. coli) + CMP + H(+) [RHEA:28066]
